Tetrahydrofolate interconversion in Soonwooa buanensis

Class: One-carbon metabolism. Proteins placed by automatic annotation (unreviewed entries).

Member: glycine hydroxymethyltransferase (EC 2.1.2.1). Genes: glyA (SAMN05660477_02080, A0A1T5FI36)
  (6R)-5,10-methylene-5,6,7,8-tetrahydrofolate + glycine + H2O = (6S)-5,6,7,8-tetrahydrofolate + L-serine [RHEA:15481]
Member: methylenetetrahydrofolate reductase (NADH) (EC 1.5.1.54); methylenetetrahydrofolate reductase [NAD(P)H] (EC 1.5.1.20). Genes: SAMN05660477_01332 (A0A1T5EED8)
  (6S)-5-methyl-5,6,7,8-tetrahydrofolate + NAD(+) = (6R)-5,10-methylene-5,6,7,8-tetrahydrofolate + NADH + H(+) [RHEA:19821]
Member: methylenetetrahydrofolate dehydrogenase (NADP(+)) (EC 1.5.1.5); methenyltetrahydrofolate cyclohydrolase (EC 3.5.4.9). Genes: folD (SAMN05660477_02527, A0A1T5G2Q0)
  (6R)-5,10-methylene-5,6,7,8-tetrahydrofolate + NADP(+) = (6R)-5,10-methenyltetrahydrofolate + NADPH [RHEA:22812]
  (6R)-5,10-methenyltetrahydrofolate + H2O = (6R)-10-formyltetrahydrofolate + H(+) [RHEA:23700]
